EMBL GEMs Halomonas subglaciescola ACAM 12: Butanoate metabolism
Organism: Halomonas subglaciescola ACAM 12
3 reactions and 2 genes.
The model file names no subsystems; reactions are grouped by the subsystem or pathway that their identifiers have in BiGG, VMH, KEGG or MetaCyc, so a group may be only a fragment of its pathway.

1. Acetoin dehydrogenase, EC 1.1.1.303
   NAD+ + R Acetoin => H+ + NADH + Diacetyl  (cytosol)
   Genes: WP_079553536.1

2. Acetoin dehydrogenase
   NADP+ + R Acetoin => H+ + NADPH + Diacetyl  (cytosol)
   Genes: WP_079553536.1

3. HCO3 equilibration reaction, EC 4.2.1.1
   CO2 + H2O <=> H+ + Bicarbonate  (cytosol)
   Genes: WP_079550746.1 (can also be spontaneous)

Genes: WP_079553536.1, WP_079550746.1